L-ascorbate biosynthesis in Croceibacterium atlanticum

Class: Cofactor biosynthesis. Proteins placed by automatic annotation (unreviewed entries).

Other members. Genes: pchF_2 (WYH_03108, A0A0F7KY33)
